# Protein biosynthesis > organelle machinery > plastidial ribosome biogenesis > plastidial ribosome-associated proteins > ribosome biogenesis GTPase (RgbA)

Organism: Cucumis sativus
Source: MapMan bin assignment (MapMan store resource 536)

Genes assigned to this bin (1):
- csav3_5g020040

Identifier: 17.6.2.4.6
Parent bin: Protein biosynthesis > organelle machinery > plastidial ribosome biogenesis > plastidial ribosome-associated proteins
